A KEGG organism pathway
Organism: Kaistella antarctica (Prokaryotes > Bacteria > Bacteroidota > Kaistella)
Projected from a reference pathway through KEGG orthologs, so not all of it need apply to this organism.
Only part of this genome's gene assignments is listed here.

## Reactions
* 3-Hydroxyanthranilate => Cinnavalininate. 2 3-Hydroxyanthranilate + 4 Oxygen <=> Cinnavalininate + 2 Superoxide + 2 Hydrogen peroxide + 2 H+ (R02670, EC 1.11.1.6). Catalysed by catalase: katE (NCTC13489_00381), katA_1 (NCTC13489_01290), katA_2 (NCTC13489_02391).
* Indole-3-acetaldehyde => Indole-3-acetate. Indole-3-acetaldehyde + NAD+ + H2O <=> Indole-3-acetate + NADH + H+ (R02678, EC 1.2.1.3). Catalysed by aldehyde dehydrogenase (NAD+): calB (NCTC13489_00251), aldA (NCTC13489_02865).
* 2-Oxoadipate => Glutaryl-CoA. 2-Oxoadipate + CoA + NAD+ <=> Glutaryl-CoA + CO2 + NADH + H+ (R01933, EC 1.2.1.-). Catalysed by dihydrolipoyl dehydrogenase: pdhD (NCTC13489_00438), NCTC13489_00616; 2-oxoglutarate dehydrogenase E2 component (dihydrolipoamide succinyltransferase): sucB (NCTC13489_00242), pdhC_2 (NCTC13489_00896).
* Acetoacetyl-CoA => Acetyl-CoA. 2 Acetyl-CoA <=> CoA + Acetoacetyl-CoA (R00238, EC 2.3.1.9). Catalysed by acetyl-CoA C-acetyltransferase: thlA_2 (NCTC13489_00556).
* 5-Hydroxyindoleacetaldehyde => 5-Hydroxyindoleacetate. 5-Hydroxyindoleacetaldehyde + NAD+ + H2O <=> 5-Hydroxyindoleacetate + H+ + NADH (R04903, EC 1.2.1.3). Catalysed by aldehyde dehydrogenase (NAD+): calB, aldA.

This pathway is Tryptophan metabolism - Kaistella antarctica.
KEGG pathway cant00380
Class: Metabolism > Amino acid metabolism
